(R)-pantothenate biosynthesis in Symmachiella dynata

Class: Cofactor biosynthesis. Proteins placed by automatic annotation (unreviewed entries).

Sub-pathway: (R)-pantoate from 3-methyl-2-oxobutanoate
Step 1 of 2: 3-methyl-2-oxobutanoate hydroxymethyltransferase (EC 2.1.2.11). Genes: panB (Mal52_51500, A0A517ZVX2)
  (6R)-5,10-methylene-5,6,7,8-tetrahydrofolate + 3-methyl-2-oxobutanoate + H2O = 2-dehydropantoate + (6S)-5,6,7,8-tetrahydrofolate [RHEA:11824]

Sub-pathway: (R)-pantothenate from (R)-pantoate and beta-alanine
Step 1 of 1: pantoate--beta-alanine ligase (AMP-forming) (EC 6.3.2.1). Genes: panC (Mal52_16830, A0A517ZL49)
  (R)-pantoate + beta-alanine + ATP = (R)-pantothenate + AMP + diphosphate + H(+) [RHEA:10912]
